MapMan bin: Chromatin organisation > DNA methylation > RNA-directed DNA methylation (RdDM) pathway > auxiliary factor (MORC)
Species: Populus trichocarpa
Database: MapMan bin assignment (PLAZA 5.0)
Identifier: 12.5.1.2
Parent bin: Chromatin organisation > DNA methylation > RNA-directed DNA methylation (RdDM) pathway

Genes assigned to this bin (7):
- LOC7484429 (protein MICRORCHIDIA 6)
- LOC7454581 (protein MICRORCHIDIA 7)
- LOC18099235 (protein MICRORCHIDIA 2)
- LOC7457754 (protein MICRORCHIDIA 6)
- LOC7456621 (protein MICRORCHIDIA 7)
- LOC7481200 (protein MICRORCHIDIA 7)
- LOC7489051 (uncharacterized LOC7489051)
